Phytohormone action > strigolactone > biosynthesis > carotenoid cleavage dioxygenase (CCD7)
Allium sativum, MapMan bin assignment (PLAZA 5.0)

Identifier: 11.9.1.2
Parent bin: Phytohormone action > strigolactone > biosynthesis

Genes assigned to this bin (2):
- Asa7G02170
- Asa7G07755
